A KEGG organism pathway
Organism: Corynebacterium fournieri (Prokaryotes > Bacteria > Actinomycetota > Corynebacterium)
The steps and any description are KEGG's general ones. This genome's genes are matched to them by orthology.

Reaction sequence 1 (genes listed for only part of it)
1) Sulfur-carrier protein => Adenylyl-[sulfur-carrier protein]. Reaction R07459. No gene is listed for this step.
2) Adenylyl-[sulfur-carrier protein] => Thiocarboxy-[sulfur-carrier protein]. Reaction R07461. No gene is listed for this step.
3) New starting compound: Glycine => Iminoglycine. Glycine + Oxygen <=> Iminoglycine + Hydrogen peroxide (R07463, EC 1.4.3.19). Catalysed by glycine oxidase: thiO (CFOUR_02835).
4) 1-Deoxy-D-xylulose 5-phosphate + Iminoglycine + Thiocarboxy-[sulfur-carrier protein] => 2-[(2R,5Z)-2-Carboxy-4-methylthiazol-5(2H)-ylidene]ethyl phosphate. 1-Deoxy-D-xylulose 5-phosphate + Iminoglycine + Thiocarboxy-[sulfur-carrier protein] <=> 2-[(2R,5Z)-2-Carboxy-4-methylthiazol-5(2H)-ylidene]ethyl phosphate + Sulfur-carrier protein + 2 H2O (R10247, EC 2.8.1.10). Catalysed by thiazole synthase: thiG (CFOUR_02825).
5) 2-[(2R,5Z)-2-Carboxy-4-methylthiazol-5(2H)-ylidene]ethyl phosphate => 2-(2-Carboxy-4-methylthiazol-5-yl)ethyl phosphate. Reaction R09977. No gene is listed for this step.
6) New starting compound: Aminoimidazole ribotide => 4-Amino-2-methyl-5-(phosphooxymethyl)pyrimidine. Aminoimidazole ribotide + S-Adenosyl-L-methionine <=> 4-Amino-2-methyl-5-(phosphooxymethyl)pyrimidine + 5'-Deoxyadenosine + L-Methionine + Formate + CO (R03472, EC 4.1.99.17). Catalysed by phosphomethylpyrimidine synthase: thiC (CFOUR_02885).
7) 4-Amino-2-methyl-5-(phosphooxymethyl)pyrimidine => 4-Amino-5-hydroxymethyl-2-methylpyrimidine diphosphate. ATP + 4-Amino-2-methyl-5-(phosphooxymethyl)pyrimidine <=> ADP + 4-Amino-5-hydroxymethyl-2-methylpyrimidine diphosphate (R04509, EC 2.7.4.7). Catalysed by hydroxymethylpyrimidine/phosphomethylpyrimidine kinase: thiD (CFOUR_01765).
8) 4-Amino-5-hydroxymethyl-2-methylpyrimidine diphosphate + 2-(2-Carboxy-4-methylthiazol-5-yl)ethyl phosphate => Thiamin monophosphate. 4-Amino-5-hydroxymethyl-2-methylpyrimidine diphosphate + 2-(2-Carboxy-4-methylthiazol-5-yl)ethyl phosphate <=> Thiamin monophosphate + Diphosphate + CO2 (R10712, EC 2.5.1.3). Catalysed by thiamine-phosphate pyrophosphorylase: thiE (CFOUR_02840).
9) Thiamin monophosphate => Thiamin diphosphate. ATP + Thiamin monophosphate <=> ADP + Thiamin diphosphate (R00617, EC 2.7.4.16). Catalysed by thiamine-monophosphate kinase: thiL (CFOUR_05160).

Reaction sequence 2 (genes listed for only part of it)
1) 5-(2-Hydroxyethyl)-4-methylthiazole => 4-Methyl-5-(2-phosphooxyethyl)thiazole. Reaction R04448. No gene is listed for this step.
2) New starting compound: 4-Amino-5-hydroxymethyl-2-methylpyrimidine => 4-Amino-2-methyl-5-(phosphooxymethyl)pyrimidine. ATP + 4-Amino-5-hydroxymethyl-2-methylpyrimidine <=> ADP + 4-Amino-2-methyl-5-(phosphooxymethyl)pyrimidine (R03471, EC 2.7.1.49). Catalysed by hydroxymethylpyrimidine/phosphomethylpyrimidine kinase: thiD.
3) 4-Amino-2-methyl-5-(phosphooxymethyl)pyrimidine => 4-Amino-5-hydroxymethyl-2-methylpyrimidine diphosphate. Reaction R04509 (thiD), as in step 7 of reaction sequence 1.
4) 4-Amino-5-hydroxymethyl-2-methylpyrimidine diphosphate + 4-Methyl-5-(2-phosphooxyethyl)thiazole => Thiamin monophosphate. 4-Amino-5-hydroxymethyl-2-methylpyrimidine diphosphate + 4-Methyl-5-(2-phosphooxyethyl)thiazole <=> Diphosphate + Thiamin monophosphate (R03223, EC 2.5.1.3). Catalysed by thiamine-phosphate pyrophosphorylase: thiE.

Further reactions
* Thiamin monophosphate => Thiamine. Thiamin monophosphate + H2O <=> Thiamine + Orthophosphate (R02135, EC 3.1.3.100). Catalysed by ribosome biogenesis GTPase / thiamine phosphate phosphatase: rsgA (CFOUR_02605).
* Thiamin diphosphate => Thiamin monophosphate. Thiamin diphosphate + H2O <=> Thiamin monophosphate + Orthophosphate (R00615, EC 3.6.1.-). Catalysed by ribosome biogenesis GTPase / thiamine phosphate phosphatase: rsgA.
* Thiamin diphosphate => Thiamin triphosphate. Thiamin diphosphate + ADP <=> Thiamin triphosphate + AMP (R11319, EC 2.7.4.3). Catalysed by adenylate kinase: adk (CFOUR_01855).
* D-Glyceraldehyde 3-phosphate + Pyruvate => 1-Deoxy-D-xylulose 5-phosphate. Pyruvate + D-Glyceraldehyde 3-phosphate <=> 1-Deoxy-D-xylulose 5-phosphate + CO2 (R05636, EC 2.2.1.7). Catalysed by 1-deoxy-D-xylulose-5-phosphate synthase: dxs (CFOUR_06530).
* [Enzyme]-cysteine + L-Cysteine => [Enzyme]-S-sulfanylcysteine. [Enzyme]-cysteine + L-Cysteine <=> [Enzyme]-S-sulfanylcysteine + L-Alanine (R07460, EC 2.8.1.7). Catalysed by cysteine desulfurase: iscS (CFOUR_04775).

The pathway described above: Thiamine metabolism - Corynebacterium fournieri
KEGG pathway cfou00730
Class: Metabolism > Metabolism of cofactors and vitamins
